Ligand: KISS1
Organism: Bos taurus

Receptors in cell-cell communication lists:
1. KISS1R: listed by ConnectomeDB2025; inferred from the human pair; PMID 11385580, 11457843, 12879005, 15665093, 24900254
2. NPFFR1: listed by ConnectomeDB2025; inferred from the human pair; PMID 24900254
3. NPFFR2: listed by ConnectomeDB2025; inferred from the human pair; PMID 24900254